CTP biosynthesis via salvage pathway in Capnocytophaga leadbetteri

Class: Pyrimidine metabolism. Proteins placed by automatic annotation (unreviewed entries).

Sub-pathway: CTP from cytidine
Step 1 of 3: uridine/cytidine kinase (EC 2.7.1.48). Genes: CGC53_01115 (A0A250FFP7)
  cytidine + ATP = CMP + ADP + H(+) [RHEA:24674]
  uridine + ATP = UMP + ADP + H(+) [RHEA:16825]
